MapMan bin: Phytohormone action > signalling peptides > NCRP (non-cysteine-rich-peptide) category
Species: Trochodendron aralioides
Database: MapMan bin assignment (PLAZA 5.0)
Identifier: 11.10.1
Parent bin: Phytohormone action > signalling peptides
Child terms with annotated genes: Phytohormone action > signalling peptides > NCRP (non-cysteine-rich-peptide) category > PIP/PIPL-peptide activity (13); Phytohormone action > signalling peptides > NCRP (non-cysteine-rich-peptide) category > CLE-peptide activity (18); Phytohormone action > signalling peptides > NCRP (non-cysteine-rich-peptide) category > IMA/FEP-peptide activity (2); Phytohormone action > signalling peptides > NCRP (non-cysteine-rich-peptide) category > PNP-peptide activity (12); Phytohormone action > signalling peptides > NCRP (non-cysteine-rich-peptide) category > phytosulfokine activity (11); Phytohormone action > signalling peptides > NCRP (non-cysteine-rich-peptide) category > CEP-peptide activity (5); Phytohormone action > signalling peptides > NCRP (non-cysteine-rich-peptide) category > CIF-peptide activity (8); Phytohormone action > signalling peptides > NCRP (non-cysteine-rich-peptide) category > IDL-peptide activity (5); Phytohormone action > signalling peptides > NCRP (non-cysteine-rich-peptide) category > TDL-peptide activity (7); Phytohormone action > signalling peptides > NCRP (non-cysteine-rich-peptide) category > GLV/RGF/CLEL-peptide activity (14); Phytohormone action > signalling peptides > NCRP (non-cysteine-rich-peptide) category > CLE-TDIF-peptide activity (5)

Phytohormone action > signalling peptides > NCRP (non-cysteine-rich-peptide) category > PIP/PIPL-peptide activity (13):
TAR374G0985 TAR376G0088 TAR376G0451 TAR376G0584 TAR376G1156 TAR376G1160 TAR381G1696 TAR624G0770 TAR624G0872 TAR625G1183 TAR626G0600 TAR627G0439 TAR628G0228

Phytohormone action > signalling peptides > NCRP (non-cysteine-rich-peptide) category > CLE-peptide activity (18):
TAR624G1413 TAR629G2889 TAR365G0117 TAR383G1053 TAR624G1298 TAR629G1032 TAR629G2692 TAR629G1885 TAR623G0293 TAR371G0405 TAR622G0251 TAR163G0002 TAR374G1442 TAR623G0774 TAR629G1463 TAR633G2191 TAR629G3489 TAR381G0619

Phytohormone action > signalling peptides > NCRP (non-cysteine-rich-peptide) category > IMA/FEP-peptide activity (2):
- TAR383G0530
- TAR636G1011

Phytohormone action > signalling peptides > NCRP (non-cysteine-rich-peptide) category > PNP-peptide activity (12):
- TAR383G0545
- TAR625G1005
- TAR362G0902
- TAR416G0003
- TAR383G0255
- TAR371G0400
- TAR625G0101
- TAR371G0993
- TAR626G0485
- TAR629G0220
- TAR625G0423
- TAR636G0434

Phytohormone action > signalling peptides > NCRP (non-cysteine-rich-peptide) category > phytosulfokine activity (11):
TAR369G1123, TAR374G0162, TAR374G1580, TAR374G1655, TAR376G0419, TAR622G0716, TAR627G0928, TAR627G1188, TAR628G0014, TAR633G1338, TAR636G1780

Phytohormone action > signalling peptides > NCRP (non-cysteine-rich-peptide) category > CEP-peptide activity (5):
- TAR628G1096
- TAR628G0228
- TAR628G0464
- TAR376G0485
- TAR636G2777

Phytohormone action > signalling peptides > NCRP (non-cysteine-rich-peptide) category > CIF-peptide activity (8):
TAR376G0993 TAR381G1169 TAR622G1378 TAR624G0156 TAR628G0045 TAR628G0615 TAR629G1736 TAR636G2516

Phytohormone action > signalling peptides > NCRP (non-cysteine-rich-peptide) category > IDL-peptide activity (5):
TAR628G0464, TAR624G0084, TAR623G0979, TAR629G0190, TAR627G0611

Phytohormone action > signalling peptides > NCRP (non-cysteine-rich-peptide) category > TDL-peptide activity (7):
- TAR362G0036
- TAR622G0580
- TAR362G1115
- TAR633G0483
- TAR374G0776
- TAR629G1950
- TAR629G0097

Phytohormone action > signalling peptides > NCRP (non-cysteine-rich-peptide) category > GLV/RGF/CLEL-peptide activity (14):
TAR636G0388, TAR627G0116, TAR029G0003, TAR625G0226, TAR383G0338, TAR622G0458, TAR376G0884, TAR625G1436, TAR365G0646, TAR622G1155, TAR381G1463, TAR371G0110, TAR629G1807, TAR624G0861

Phytohormone action > signalling peptides > NCRP (non-cysteine-rich-peptide) category > CLE-TDIF-peptide activity (5):
- TAR362G0724
- TAR365G0517
- TAR713G0002
- TAR375G1068
- TAR624G1031
